Organism: Danio rerio

Inferred computationally, by protein orthology, from the curated human pathway; names of forms and residue numbers follow that pathway's proteins.

Steps (the source gives no order):

Step 1. Follistatin (FST) binds Activin
Equation: Activin A,AB,B + 2 fsta -> Activin A,AB,B:FST
Location: extracellular region
Where:
  Activin A,AB,B = any of INHBA dimer, INHBA:INHBB, INHBB dimer
  INHBA dimer = complex of 2 inhbaa
  INHBA:INHBB = complex of inhbaa, INHBB
  INHBB dimer = complex of 2 INHBB
  Activin A,AB,B:FST = complex of Activin A,AB,B, 2 fsta
PMID: 16198295, 12697670, 7678220, 8033815, 1592877

Step 2. FSTL3 binds Activin
Equation: Activin A,AB,B + 2 FSTL3 -> Activin A,AB,B:FSTL3
Location: extracellular region
Where:
  Activin A,AB,B:FSTL3 = complex of Activin A,AB,B, 2 FSTL3
PMID: 12697670, 18768470, 11956142, 11459787

Participating genes (4): fsta, fstl3, inhbaa, inhbb

Pathway: Antagonism of Activin by Follistatin
Reactome R-DRE-2473224

Part of: Signaling by Activin

PMID: 17229845, 19273500, 15451564, 7885475